Organism: Phytophthora kernoviae. Proteins placed by automatic annotation (unreviewed entries).

Sub-pathway: L-glutamate 5-semialdehyde from L-glutamate
Step 2 of 2: glutamate-5-semialdehyde dehydrogenase (EC 1.2.1.41); glutamate 5-kinase (EC 2.7.2.11). Genes: BBO99_00003895 (A0A3R7JVS7)
  L-glutamate 5-semialdehyde + phosphate + NADP(+) = L-glutamyl 5-phosphate + NADPH + H(+) [RHEA:19541]
  L-glutamate + ATP = L-glutamyl 5-phosphate + ADP [RHEA:14877]

Sub-pathway: L-glutamate 5-semialdehyde from L-ornithine
Step 1 of 1: ornithine aminotransferase (EC 2.6.1.13). Genes: BBO99_00006350 (A0A3F2RUM5)
  a 2-oxocarboxylate + L-ornithine = L-glutamate 5-semialdehyde + an L-alpha-amino acid [RHEA:13877]
  L-ornithine + 2-oxoglutarate = L-glutamate 5-semialdehyde + L-glutamate [RHEA:25160]

Pathway: L-proline biosynthesis (amino-acid biosynthesis) in Phytophthora kernoviae.
